Organism: Physcomitrium patens
Source: MapMan bin assignment (PLAZA 5.0)

Genes assigned to this bin (2):
- LOC112287939 (26S proteasome non-ATPase regulatory subunit 6 homolog)
- LOC112289937 (26S proteasome non-ATPase regulatory subunit 6 homolog)

MapMan bin: Protein homeostasis > ubiquitin-proteasome system > 26S proteasome > 19S regulatory particle > non-ATPase components > regulatory component RPN7
Identifier: 19.2.5.2.2.6
Parent bin: Protein homeostasis > ubiquitin-proteasome system > 26S proteasome > 19S regulatory particle > non-ATPase components
